Beta-alanine metabolism in Clostridium clariflavum DSM 19732
Subsystem of AGORA2 Clostridium clariflavum DSM 19732, a genome-scale metabolic model of Clostridium clariflavum DSM 19732, version 2.01. It holds 4 reactions and 3 genes.

reaction | equation | compartment | EC | gene rule | PMID
Aminobutyraldehyde Dehydrogenase | 4-Aminobutanal + Water + Nicotinamide adenine dinucleotide → 4-Aminobutanoate + 2 proton + Nicotinamide adenine dinucleotide - reduced | cytosol | 1.2.1.-, 1.2.1.19, 1.2.1.3 | g.27460.CDS.3939 or g.27460.CDS.1036 | -
4-Aminobutyraldehyde:nad[c]+ oxidoreductase | 4-Aminobutanal + Water + Nicotinamide adenine dinucleotide phosphate ⇌ 4-Aminobutanoate + 2 proton + Nicotinamide adenine dinucleotide phosphate - reduced | cytosol | 1.2.1.3 | g.27460.CDS.3939 | -
Aspartate 1-Decarboxylase | L-aspartate + proton → beta-alanine + Carbon dioxide | cytosol | 4.1.1.11, 4.1.1.15 | 720554.3.2221.peg | -
Beta-Aminopropion Aldehyde:NAD+ Oxidoreductase | beta-Aminopropion aldehyde + Water + Nicotinamide adenine dinucleotide → beta-alanine + 2 proton + Nicotinamide adenine dinucleotide - reduced | cytosol | - | g.27460.CDS.3939 | -

Genes: g.27460.CDS.3939, g.27460.CDS.1036, 720554.3.2221.peg